Protein biosynthesis > translation elongation > eEF2 mRNA-translocation factor activity > regulatory eEF2 diphthamide-modification > diphthine amidation accessory protein (DPH7)
Olea europaea, MapMan bin assignment (PLAZA 5.0)

Identifier: 17.5.2.2.7
Parent bin: Protein biosynthesis > translation elongation > eEF2 mRNA-translocation factor activity > regulatory eEF2 diphthamide-modification

Genes assigned to this bin (1):
- Oeu024700.1
